Organism: Secundilactobacillus kimchicus JCM 15530. Proteins placed by automatic annotation (unreviewed entries).

Sub-pathway: (S)-malate from fumarate
Step 1 of 1: fumarate hydratase (EC 4.2.1.2). Genes: fumC (FC96_GL001053, A0A0R1HPE2)
  (S)-malate = fumarate + H2O [RHEA:12460]

Pathway: tricarboxylic acid cycle (carbohydrate metabolism) in Secundilactobacillus kimchicus JCM 15530.
